superpathway of proto- and siroheme biosynthesis

Organism: Zea mays Ki3
Source: MaizeGDB_E2P2_Ki3 E2P2 pathway table (computationally predicted pathway/genome database)

Identifier: PWYQT-62
Pathway class: Heme Biosynthesis
Sub-pathways: siroheme biosynthesis; tetrapyrrole biosynthesis I (from glutamate)
Evidence in the reference record: experimental
References: PMID 9006913, 17416636, 8982084, 8953249, 15545265

Summary (from the reference record of this pathway):
General background: Heme (protoheme, heme b) is an iron-containing prosthetic group found in many essential proteins including cytochromes and heme-containing globins. It is a porphyrin member of the cyclic tetrapyrroles and biosynthesized as protoheme. Siroheme is an iron-containing isobacteriochlorin, and constitutes a modified tetrapyrrole similar in structure to both heme and chlorophyll. 

About the pathway: Siroheme biosynthesis starts by the same route as other tetrapyrroles, i.e. L-glutamate and branches out on the intermediate uroporphyrinogen-III. Methylation of uroporphyrinogen-III directs it toward siroheme biosynthesis, a heme-like prosthetic group that is found in only two but indispensable plant enzymes, sulfite and nitrite reductases [PMID 9006913]. On the other side decarboxylation of uroporphyrinogen-III results in heme b biosynthesis I (aerobic) [PMID 17416636].

A second branch point at protoporphyrin IX leads to heme biosynthesis. Two enzymes at that branchpoint, i.e. ferrochelatase [PMID 17416636] and Mg-chelatase decide whether protoporphyrin IX is channeled towards Mg-containing chlorophyllides or Fe-containing hemes.

Two more enzymes involved in the heme biosynthesis have been characterized in Arabidopsis thaliana so far. Coproporphyrinogen III oxidase, which forms protoporphyrinogen IX by oxidative decarboxylation and protoporphyrinogen oxidase generating protoporphyrin IX the aforementioned branchpoint compound of the pathway [PMID 8982084].

For siroheme synthesis, methylation occurs at positions 2 and 7, forming dihydrosirohydrochlorin (also known as precorrin-2) [PMID 8953249] [PMID 9006913].

The second step of the three step pathway to siroheme, the oxidation of precorrin-2 to sirohydrochlorin is catalyzed by precorrin-2 dehydrogenase, an enzyme that has not yet been characterized in plants. The final step, the chalation of ferrous iron to sirohydrochlorin forming siroheme is catalyzed by sirohydrochlorin ferrochelatase possessing an integral Fe-S center which has been discussed as indication to the close association with the metabolism of sulfur and iron [PMID 15545265].

Reaction steps:
[tetrapyrrole biosynthesis I (from glutamate)]
1. a tRNAglu + L-glutamate + ATP => an L-glutamyl-[tRNAGlu] + diphosphate + AMP (EC 6.1.1.17; GLURS-RXN)
   enzyme: glutamate--tRNA ligase, encoded by Zm00029ab003790, Zm00029ab085070, Zm00029ab215730, Zm00029ab219340, Zm00029ab238620, Zm00029ab359650, Zm00029ab419860
2. an L-glutamyl-[tRNAGlu] + NADPH + H+ => (S)-4-amino-5-oxopentanoate + NADP+ + a tRNAglu (EC 1.2.1.70; GLUTRNAREDUCT-RXN)
   enzyme: glutamyl-tRNA reductase, encoded by Zm00029ab045910, Zm00029ab228350, Zm00029ab450760
3. (S)-4-amino-5-oxopentanoate => 5-aminolevulinate (EC 5.4.3.8; GSAAMINOTRANS-RXN)
   enzyme: glutamate-1-semialdehyde 2,1-aminomutase, encoded by Zm00029ab305380
4. 2 5-aminolevulinate => H+ + 2 H2O + porphobilinogen (EC 4.2.1.24; PORPHOBILSYNTH-RXN)
   enzyme: porphobilinogen synthase, encoded by Zm00029ab235360
5. 4 porphobilinogen + H2O => preuroporphyrinogen + 4 ammonium (EC 2.5.1.61; OHMETHYLBILANESYN-RXN)
   enzyme: hydroxymethylbilane synthase, encoded by Zm00029ab214870, Zm00029ab241390
6. preuroporphyrinogen => uroporphyrinogen-III + H2O (EC 4.2.1.75; UROGENIIISYN-RXN)
   enzyme: uroporphyrinogen-III synthase, encoded by Zm00029ab007010
[heme b biosynthesis I (aerobic)]
7. uroporphyrinogen-III + 4 H+ => coproporphyrinogen III + 4 CO2 (EC 4.1.1.37; UROGENDECARBOX-RXN)
   enzyme: uroporphyrinogen decarboxylase, encoded by Zm00029ab016590, Zm00029ab109780, Zm00029ab120540, Zm00029ab373890, Zm00029ab373910, Zm00029ab373930
8. coproporphyrinogen III + dioxygen + 2 H+ => protoporphyrinogen IX + 2 CO2 + 2 H2O (EC 1.3.3.3; RXN0-1461)
   enzyme: coproporphyrinogen oxidase, encoded by Zm00029ab072670, Zm00029ab449590
9. protoporphyrinogen IX + 3 dioxygen => protoporphyrin IX + 3 hydrogen peroxide (EC 1.3.3.4; PROTOPORGENOXI-RXN)
   enzyme: protoporphyrinogen oxidase, encoded by Zm00029ab080490, Zm00029ab133710, Zm00029ab347750
10. protoporphyrin IX + Fe2+ => protoheme + 2 H+ (EC 4.98.1.1; PROTOHEMEFERROCHELAT-RXN; location: periplasm (sensu Gram-negative Bacteria), cytosol)
   enzyme: protoporphyrin ferrochelatase, encoded by Zm00029ab100360, Zm00029ab237820, Zm00029ab253920
11. protoheme + (2E,6E)-farnesyl diphosphate + H2O => ferroheme o + diphosphate (EC 2.5.1.141; HEMEOSYN-RXN)
   enzyme: heme o synthase, encoded by Zm00029ab005960, Zm00029ab419350
[siroheme biosynthesis]
12. S-adenosyl-L-methionine + uroporphyrinogen-III => H+ + S-adenosyl-L-homocysteine + precorrin-1 (EC 2.1.1.107; UROPORIIIMETHYLTRANSA-RXN)
   no enzyme is linked to this step in the database
13. S-adenosyl-L-methionine + precorrin-1 => S-adenosyl-L-homocysteine + precorrin-2 (EC 2.1.1.107; RXN-8675)
   no enzyme is linked to this step in the database
14. precorrin-2 + NAD+ => 2 H+ + sirohydrochlorin + NADH (EC 1.3.1.76; DIMETHUROPORDEHYDROG-RXN)
   no enzyme is linked to this step in the database
15. sirohydrochlorin + Fe2+ => 2 H+ + siroheme (EC 4.99.1.4; SIROHEME-FERROCHELAT-RXN)
   enzyme: sirohydrochlorin ferrochelatase, encoded by Zm00029ab074040, Zm00029ab087030

Genes (33): Zm00029ab003790, Zm00029ab085070, Zm00029ab215730, Zm00029ab219340, Zm00029ab238620, Zm00029ab359650, Zm00029ab419860, Zm00029ab045910, Zm00029ab228350, Zm00029ab450760, Zm00029ab305380, Zm00029ab235360, Zm00029ab214870, Zm00029ab241390, Zm00029ab007010, Zm00029ab016590, Zm00029ab109780, Zm00029ab120540, Zm00029ab373890, Zm00029ab373910, Zm00029ab373930, Zm00029ab072670, Zm00029ab449590, Zm00029ab080490, Zm00029ab133710, Zm00029ab347750, Zm00029ab100360, Zm00029ab237820, Zm00029ab253920, Zm00029ab005960, Zm00029ab419350, Zm00029ab074040, Zm00029ab087030
